# Chromatin organisation > post-translational histone modification > histone arginine methylation > histone methylase (PRMT1)

Organism: Trifolium pratense
Source: MapMan bin assignment (PLAZA 5.0)

Genes assigned to this bin (1):
- TPR.G35492

Identifier: 12.3.4.1
Parent bin: Chromatin organisation > post-translational histone modification > histone arginine methylation
